Protein homeostasis > ubiquitin-proteasome system > ubiquitin-fold protein deconjugation > ubiquitin deconjugation > UBP deubiquitinase activities > deubiquitinase (UBP6-7)
Acer truncatum, MapMan bin assignment (PLAZA 5.0)

Identifier: 19.2.3.1.1.4
Parent bin: Protein homeostasis > ubiquitin-proteasome system > ubiquitin-fold protein deconjugation > ubiquitin deconjugation > UBP deubiquitinase activities

Genes assigned to this bin (2):
- Atru.chr1.3637
- Atru.chr8.1187
